Organism: Pseudoselenomonas ruminis. Proteins placed by automatic annotation (unreviewed entries).

Member: molybdopterin molybdotransferase (EC 2.10.1.1). Genes: FZ040_08935 (A0A5D6W4Y1), FZ040_08940 (A0A5D6W506)
  adenylyl-molybdopterin + molybdate = Mo-molybdopterin + AMP + H(+) [RHEA:35047]
Member: GTP 3',8-cyclase (EC 4.1.99.22). Genes: moaA (FZ040_08930, A0A5D6W0Q8)
  GTP + AH2 + S-adenosyl-L-methionine = (8S)-3',8-cyclo-7,8-dihydroguanosine 5'-triphosphate + 5'-deoxyadenosine + L-methionine + A + H(+) [RHEA:49576]
Member: cyclic pyranopterin monophosphate synthase (EC 4.6.1.17). Genes: moaC (FZ040_09045, A0A5D6W4Z9)
  (8S)-3',8-cyclo-7,8-dihydroguanosine 5'-triphosphate = cyclic pyranopterin phosphate + diphosphate [RHEA:49580]
Other members. Genes: FZ040_08925 (A0A5D6W3B9)

Pathway: molybdopterin biosynthesis (cofactor biosynthesis) in Pseudoselenomonas ruminis.
